A KEGG organism pathway
Organism: Corynebacterium flavescens (Prokaryotes > Bacteria > Actinomycetota > Corynebacterium)
Genes are placed on KEGG's reference pathway by orthology. The organism may not use every step.

[Reaction sequence 1 (genes listed for only part of it)]
1) Chorismate <=> Isochorismate (R01717, EC 5.4.4.2). Catalysed by isochorismate synthase: CFLV_05450.
2) Isochorismate => 2-Succinyl-5-enolpyruvyl-6-hydroxy-3-cyclohexene-1-carboxylate. Isochorismate + 2-Oxoglutarate <=> 2-Succinyl-5-enolpyruvyl-6-hydroxy-3-cyclohexene-1-carboxylate + CO2 (R08165, EC 2.2.1.9). Catalysed by 2-succinyl-5-enolpyruvyl-6-hydroxy-3-cyclohexene-1-carboxylate synthase: CFLV_01930.
3) 2-Succinyl-5-enolpyruvyl-6-hydroxy-3-cyclohexene-1-carboxylate => (1R,6R)-6-Hydroxy-2-succinylcyclohexa-2,4-diene-1-carboxylate. Reaction R08166. No gene is listed for this step.
4) (1R,6R)-6-Hydroxy-2-succinylcyclohexa-2,4-diene-1-carboxylate => 2-Succinylbenzoate. 2-Succinylbenzoate + H2O <=> (1R,6R)-6-Hydroxy-2-succinylcyclohexa-2,4-diene-1-carboxylate (R04031, EC 4.2.1.113). Catalysed by o-succinylbenzoate synthase: CFLV_01915.
5) 2-Succinylbenzoate => 2-Succinylbenzoyl-CoA. ATP + 2-Succinylbenzoate + CoA <=> AMP + Diphosphate + 2-Succinylbenzoyl-CoA (R04030, EC 6.2.1.26). Catalysed by o-succinylbenzoate---CoA ligase: CFLV_01900.
6) 2-Succinylbenzoyl-CoA <=> 1,4-Dihydroxy-2-naphthoyl-CoA. 2-Succinylbenzoyl-CoA <=> 1,4-Dihydroxy-2-naphthoyl-CoA + H2O (R07263, EC 4.1.3.36). Catalysed by naphthoate synthase: CFLV_01910.
7) 1,4-Dihydroxy-2-naphthoyl-CoA => 1,4-Dihydroxy-2-naphthoate. 1,4-Dihydroxy-2-naphthoyl-CoA + H2O <=> 1,4-Dihydroxy-2-naphthoate + CoA (R07262, EC 3.1.2.28). Catalysed by 1,4-dihydroxy-2-naphthoyl-CoA hydrolase: CFLV_06205.
8) 1,4-Dihydroxy-2-naphthoate + all-trans-Polyprenyl diphosphate => Demethylmenaquinol. all-trans-Polyprenyl diphosphate + 1,4-Dihydroxy-2-naphthoate <=> Demethylmenaquinol + Diphosphate + CO2 (R10757, EC 2.5.1.74). Catalysed by 1,4-dihydroxy-2-naphthoate polyprenyltransferase: CFLV_01890.
9) Demethylmenaquinol => Menaquinol. Demethylmenaquinol + S-Adenosyl-L-methionine <=> Menaquinol + S-Adenosyl-L-homocysteine (R09736, EC 2.1.1.163). Catalysed by demethylmenaquinone methyltransferase / 2-methoxy-6-polyprenyl-1,4-benzoquinol methylase: CFLV_01945.

[Further reactions]
* 2-Methoxy-6-all-trans-polyprenyl-1,4-benzoquinol => 5-Methoxy-2-methyl-3-(all-trans-polyprenyl)benzene-1,4-diol. S-Adenosyl-L-methionine + 2-Methoxy-6-all-trans-polyprenyl-1,4-benzoquinol <=> S-Adenosyl-L-homocysteine + 5-Methoxy-2-methyl-3-(all-trans-polyprenyl)benzene-1,4-diol (R09737, EC 2.1.1.201). Catalysed by demethylmenaquinone methyltransferase / 2-methoxy-6-polyprenyl-1,4-benzoquinol methylase: CFLV_01945.
* Phylloquinone => Phylloquinol. Phylloquinone + NADH + H+ <=> Phylloquinol + NAD+ (R03816, EC 1.6.5.2). Catalysed by NAD(P)H dehydrogenase (quinone): CFLV_03840.
* Menaquinone => Menaquinol. Menaquinone + H+ + NADH <=> Menaquinol + NAD+ (R02964, EC 1.6.5.2). Catalysed by NAD(P)H dehydrogenase (quinone): CFLV_03840.
* 2-Polyprenyl-6-methoxy-1,4-benzoquinone + S-Adenosyl-L-methionine <=> 2-Polyprenyl-3-methyl-6-methoxy-1,4-benzoquinone + S-Adenosyl-L-homocysteine (R08774). Catalysed by demethylmenaquinone methyltransferase / 2-methoxy-6-polyprenyl-1,4-benzoquinol methylase: CFLV_01945.

[Compounds on the reference map, across all species]
L-Tyrosine; 4-Hydroxybenzoate; p-Coumaroyl-CoA; Chorismate; Geranyl diphosphate; Geranylgeranyl diphosphate; Ubiquinol; trans-Cinnamate; Homogentisate; 4-Coumarate; Menaquinone; Isochorismate; 3-(4-Hydroxyphenyl)pyruvate; Phylloquinone; alpha-Tocopherol; gamma-Tocopherol; 2-Succinylbenzoate; 4-Hydroxybenzoyl-CoA; 2-Succinylbenzoyl-CoA; Phylloquinol; 1,4-Dihydroxy-2-naphthoate; (R)-3-(4-Hydroxyphenyl)lactate; 4-(beta-D-Glucosyloxy)benzoate; all-trans-Nonaprenyl diphosphate; Phytyl diphosphate; 2-Polyprenylphenol; (1R,6R)-6-Hydroxy-2-succinylcyclohexa-2,4-diene-1-carboxylate; Menaquinol; all-trans-Polyprenyl diphosphate; 4-Hydroxy-3-polyprenylbenzoate; Vitamin K1 epoxide; Spirodilactone; Geranylhydroquinone; 2-Phytyl-1,4-naphthoquinone; delta-Tocopherol; beta-Tocopherol; alpha-Tocotrienol; beta-Tocotrienol; gamma-Tocotrienol; delta-Tocotrienol; 1,4-Dihydroxy-2-naphthoyl-CoA; 2-Methyl-6-phytylquinol; 2,3-Dimethyl-5-phytylquinol; 2-Succinyl-5-enolpyruvyl-6-hydroxy-3-cyclohexene-1-carboxylate; Plastoquinol-9; Futalosine; Dehypoxanthine futalosine; Cyclic dehypoxanthine futalosine; 1,4-Dihydroxy-6-naphthoate; Shikonin; 2-Polyprenyl-6-hydroxyphenol; 2-Polyprenyl-6-methoxyphenol; 3,4-Dihydroxy-5-polyprenylbenzoate; 3-Methoxy-4-hydroxy-5-polyprenylbenzoate; 2-Methyl-6-solanyl-1,4-benzoquinol; Geranyl-hydroxybenzoate; 3''-Hydroxy-geranylhydroquinone; Deoxyshikonin; Dihydroechinofuran; Dihydroshikonofuran; Demethylmenaquinol; 2-Methoxy-6-all-trans-polyprenyl-1,4-benzoquinol; 5-Methoxy-2-methyl-3-(all-trans-polyprenyl)benzene-1,4-diol; 2,3-Epoxymenaquinone; 6-Geranylgeranyl-2-methylbenzene-1,4-diol; 6-Geranylgeranyl-2,3-dimethylbenzene-1,4-diol; 3-[(1-Carboxyvinyl)oxy]benzoate; 6-Amino-6-deoxyfutalosine; Demethylphylloquinol; 3-Demethylubiquinol; 2-Carboxy-1,4-naphthoquinone

This pathway is Ubiquinone and other terpenoid-quinone biosynthesis - Corynebacterium flavescens.
KEGG pathway cfc00130
Class: Metabolism > Metabolism of cofactors and vitamins

Ubiquinone (UQ), also called coenzyme Q, and plastoquinone (PQ) are electron carriers in oxidative phosphorylation and photosynthesis, respectively. The quinoid nucleus of ubiquinone is derived from the shikimate pathway; 4-hydroxybenzoate is directly formed from chorismate in bacteria, while it can be formed from either chorismate or tyrosine in yeast. The following biosynthesis of terpenoid moiety involves reactions of prenylation, decarboxylation, and three hydroxylations alternating with three methylations. The order of these reactions are somewhat different between bacteria and yeast. Phylloquinone (vitamin K1), menaquinone (vitamin K2), and tocopherol (vitamin E) are fat-soluble vitamins. Phylloquinone is a compound present in all photosynthetic plants serving as a cofactor for photosystem I-mediated electron transport. Menaquinone is an obligatory component of the electron-transfer pathway in bacteria.

[Related pathways]
* Oxidative phosphorylation; Phenylalanine, tyrosine and tryptophan biosynthesis; Terpenoid backbone biosynthesis
